Organism: Azotobacter chroococcum NCIMB 8003. Proteins placed by automatic annotation (unreviewed entries).

Sub-pathway: thiamine phosphate from 4-amino-2-methyl-5-diphosphomethylpyrimidine and 4-methyl-5-(2-phosphoethyl)-thiazole
Step 1 of 1: thiamine phosphate synthase (EC 2.5.1.3). Genes: thiE (Achr_32470, A0A0C4WSV9)
  2-[(2R,5Z)-2-carboxy-4-methylthiazol-5(2H)-ylidene]ethyl phosphate + 4-amino-2-methyl-5-(diphosphooxymethyl)pyrimidine + 2 H(+) = thiamine phosphate + CO2 + diphosphate [RHEA:47844]
  4-methyl-5-(2-phosphooxyethyl)-thiazole + 4-amino-2-methyl-5-(diphosphooxymethyl)pyrimidine + H(+) = thiamine phosphate + diphosphate [RHEA:22328]
  2-(2-carboxy-4-methylthiazol-5-yl)ethyl phosphate + 4-amino-2-methyl-5-(diphosphooxymethyl)pyrimidine + 2 H(+) = thiamine phosphate + CO2 + diphosphate [RHEA:47848]

Sub-pathway: thiamine diphosphate from thiamine phosphate
Step 1 of 1: thiamine-phosphate kinase (EC 2.7.4.16). Genes: thiL (Achr_34490, A0A0C4WQB9)
  thiamine phosphate + ATP = thiamine diphosphate + ADP [RHEA:15913]

Not placed at a step:
Member: tRNA uracil 4-sulfurtransferase (EC 2.8.1.4). Genes: thiI (Achr_6110, A0A0C4WLV0)
  [ThiI sulfur-carrier protein]-S-sulfanyl-L-cysteine + a uridine in tRNA + 2 reduced [2Fe-2S]-[ferredoxin] + ATP + H(+) = [ThiI sulfur-carrier protein]-L-cysteine + a 4-thiouridine in tRNA + 2 oxidized [2Fe-2S]-[ferredoxin] + AMP + diphosphate [RHEA:24176]
  [ThiS sulfur-carrier protein]-C-terminal Gly-Gly-AMP + S-sulfanyl-L-cysteinyl-[cysteine desulfurase] + AH2 = [ThiS sulfur-carrier protein]-C-terminal-Gly-aminoethanethioate + L-cysteinyl-[cysteine desulfurase] + A + AMP + 2 H(+) [RHEA:43340]
Member: phosphomethylpyrimidine synthase (EC 4.1.99.17). Genes: thiC (Achr_7140, A0A0C4WGN6)
  5-amino-1-(5-phospho-beta-D-ribosyl)imidazole + S-adenosyl-L-methionine = 4-amino-2-methyl-5-(phosphooxymethyl)pyrimidine + CO + 5'-deoxyadenosine + formate + L-methionine + 3 H(+) [RHEA:24840]
Member: thiazole synthase (EC 2.8.1.10). Genes: thiG (Achr_38540, A0A0C4WU17)
  [ThiS sulfur-carrier protein]-C-terminal-Gly-aminoethanethioate + 2-iminoacetate + 1-deoxy-D-xylulose 5-phosphate = [ThiS sulfur-carrier protein]-C-terminal Gly-Gly + 2-[(2R,5Z)-2-carboxy-4-methylthiazol-5(2H)-ylidene]ethyl phosphate + 2 H2O + H(+) [RHEA:26297]
Other members. Genes: thiD (Achr_32460, A0A0C4WPX9), thiO (Achr_9800, A0A0C4WQC1)

Pathway: thiamine diphosphate biosynthesis (cofactor biosynthesis) in Azotobacter chroococcum NCIMB 8003.
